Butanoate metabolism - Pseudoalteromonas translucida KMM 520
KEGG pathway ptn00650
Organism: Pseudoalteromonas translucida KMM 520 (Prokaryotes > Bacteria > other Gammaproteobacteria > Pseudoalteromonas)
The steps and any description are KEGG's general ones. This genome's genes are matched to them by orthology.
Class: Metabolism > Carbohydrate metabolism

[Ketone body biosynthesis, acetyl-CoA => acetoacetate/3-hydroxybutyrate/acetone (module M00088, partly present)]
1. Acetyl-CoA <=> Acetoacetyl-CoA. 2 Acetyl-CoA <=> CoA + Acetoacetyl-CoA (R00238, EC 2.3.1.16, 2.3.1.9). Catalysed by acetyl-CoA C-acetyltransferase: PTRA_a1030, atoB (PTRA_a1830), atoB (PTRA_a1974), atoB (PTRA_a1043), atoB (PTRA_a2581).
2. Acetoacetyl-CoA + Acetyl-CoA => (S)-3-Hydroxy-3-methylglutaryl-CoA. Reaction R01978. No gene is listed for this step.
3. (S)-3-Hydroxy-3-methylglutaryl-CoA => Acetoacetate + Acetyl-CoA. (S)-3-Hydroxy-3-methylglutaryl-CoA <=> Acetyl-CoA + Acetoacetate (R01360, EC 4.1.3.4). Catalysed by hydroxymethylglutaryl-CoA lyase: hmgL (PTRA_a1820).
4. Acetoacetate <=> (R)-3-Hydroxybutanoate. (R)-3-Hydroxybutanoate + NAD+ <=> Acetoacetate + NADH + H+ (R01361, EC 1.1.1.30). Catalysed by 3-hydroxybutyrate dehydrogenase: bdh (PTRA_a3513).
5. From the product of step 3: Acetoacetate => Acetone. Reaction R01366. No gene is listed for this step.

[Further reactions]
Succinate semialdehyde => Succinate. Succinate semialdehyde + NAD+ + H2O <=> Succinate + NADH + H+ (R00713, EC 1.2.1.16). Catalysed by succinate-semialdehyde dehydrogenase / glutarate-semialdehyde dehydrogenase: gabD (PTRA_a1977), gabD (PTRA_a2879), gabD (PTRA_a3199).
Succinate semialdehyde => Succinate. Succinate semialdehyde + NADP+ + H2O <=> Succinate + NADPH + H+ (R00714, EC 1.2.1.16, 1.2.1.79). Catalysed by succinate-semialdehyde dehydrogenase / glutarate-semialdehyde dehydrogenase: gabD.
Acetoacetate <=> Acetoacetyl-CoA. Succinyl-CoA + Acetoacetate <=> Succinate + Acetoacetyl-CoA (R00410, EC 2.8.3.5). Catalysed by 3-oxoacid CoA-transferase subunit A: scoA (PTRA_a1819), scoA (PTRA_a3512); 3-oxoacid CoA-transferase subunit B: scoB (PTRA_a1818), scoB (PTRA_a3511).
Succinate <=> Fumarate. Quinone + Succinate <=> Hydroquinone + Fumarate (R02164, EC 1.3.5.1). Catalysed by succinate dehydrogenase flavoprotein subunit: sdhA (PTRA_a2046); succinate dehydrogenase iron-sulfur subunit: sdhB (PTRA_a2045); succinate dehydrogenase membrane anchor subunit: sdhD (PTRA_a2047).
Pyruvate => (S)-2-Acetolactate. (S)-2-Acetolactate + CO2 <=> 2 Pyruvate (R00226, EC 2.2.1.6). Catalysed by acetolactate synthase I/II/III large subunit: ilvB (PTRA_a3317), ilvB (PTRA_b0667); acetolactate synthase I/III small subunit: ilvH (PTRA_b0666); acetolactate synthase II small subunit: ilvM (PTRA_a3316).
Butanal => Butanoyl-CoA. Butanal + CoA + NAD+ <=> Butanoyl-CoA + NADH + H+ (R01172, EC 1.2.1.10, 1.2.1.87). Catalysed by acetaldehyde dehydrogenase: PTRA_a0481; acetaldehyde/propanal dehydrogenase: bphJ (PTRA_a2595).
Crotonoyl-CoA => Butanoyl-CoA. Butanoyl-CoA + NAD+ <=> Crotonoyl-CoA + NADH + H+ (R01171, EC 1.3.1.44). Catalysed by enoyl-[acyl-carrier protein] reductase / trans-2-enoyl-CoA reductase (NAD+): fabV (PTRA_a2718).
Crotonoyl-CoA <=> (S)-3-Hydroxybutanoyl-CoA. (S)-3-Hydroxybutanoyl-CoA <=> Crotonoyl-CoA + H2O (R03026, EC 4.2.1.17). Catalysed by enoyl-CoA hydratase: PTRA_a1011; 3-hydroxyacyl-CoA dehydrogenase / enoyl-CoA hydratase / 3-hydroxybutyryl-CoA epimerase: fadJ (PTRA_a1112); 3-hydroxyacyl-CoA dehydrogenase / enoyl-CoA hydratase / 3-hydroxybutyryl-CoA epimerase / enoyl-CoA isomerase: fadB (PTRA_a0014).
(S)-3-Hydroxybutanoyl-CoA <=> Acetoacetyl-CoA. (S)-3-Hydroxybutanoyl-CoA + NAD+ <=> Acetoacetyl-CoA + NADH + H+ (R01975, EC 1.1.1.35). Catalysed by 3-hydroxyacyl-CoA dehydrogenase / enoyl-CoA hydratase / 3-hydroxybutyryl-CoA epimerase: fadJ; 3-hydroxyacyl-CoA dehydrogenase / enoyl-CoA hydratase / 3-hydroxybutyryl-CoA epimerase / enoyl-CoA isomerase: fadB.
(S)-3-Hydroxybutanoyl-CoA <=> (R)-3-Hydroxybutanoyl-CoA (R03276, EC 5.1.2.3). Catalysed by 3-hydroxyacyl-CoA dehydrogenase / enoyl-CoA hydratase / 3-hydroxybutyryl-CoA epimerase: fadJ; 3-hydroxyacyl-CoA dehydrogenase / enoyl-CoA hydratase / 3-hydroxybutyryl-CoA epimerase / enoyl-CoA isomerase: fadB.
2-Hydroxyglutarate <=> 2-Hydroxyglutaryl-CoA. Acetyl-CoA + 2-Hydroxyglutarate <=> Acetate + 2-Hydroxyglutaryl-CoA (R04000, EC 2.8.3.12). Catalysed by glutaconate CoA-transferase, subunit B: gctB (PTRA_a1034).
Glutaconyl-1-CoA => Crotonoyl-CoA. Glutaconyl-1-CoA <=> Crotonoyl-CoA + CO2 (R03028, EC 1.3.8.6, 7.2.4.5). Catalysed by carboxybiotin decarboxylase: oadB (PTRA_a0612).
Succinyl-CoA <=> Succinate. Succinyl-CoA + Acetate <=> Acetyl-CoA + Succinate (R10343, EC 2.8.3.18). Catalysed by succinyl-CoA:acetate CoA-transferase: aarC (PTRA_a2445).
